ADP-L-glycero-beta-D-manno-heptose biosynthesis in Gimesia algae

Class: Nucleotide-sugar biosynthesis. Proteins placed by automatic annotation (unreviewed entries).

Sub-pathway: ADP-L-glycero-beta-D-manno-heptose from D-glycero-beta-D-manno-heptose 7-phosphate
Step 1 of 4: D-glycero-beta-D-manno-heptose-7-phosphate kinase (EC 2.7.1.167); D-glycero-beta-D-manno-heptose 1-phosphate adenylyltransferase (EC 2.7.7.70). Genes: hldE (Pan161_28230, A0A517VDT7)
  D-glycero-beta-D-manno-heptose 7-phosphate + ATP = D-glycero-beta-D-manno-heptose 1,7-bisphosphate + ADP + H(+) [RHEA:27473]
  D-glycero-beta-D-manno-heptose 1-phosphate + ATP + H(+) = ADP-D-glycero-beta-D-manno-heptose + diphosphate [RHEA:27465]
